# Polycomb repressive complex - Erigeron canadensis (horseweed)
KEGG pathway ecad03083
Organism: Erigeron canadensis (horseweed) (Eukaryotes > Plants > Eudicots > Daisy family)
Projected from a reference pathway through KEGG orthologs, so not all of it need apply to this organism.
Class: Genetic Information Processing > Chromosome

## Genes
122593656: histone-lysine N-methyltransferase EZA1 [K11430; EC 2.1.1.356]
122591907: polycomb group protein FIE1 [K11462]
122583911: polycomb group protein EMBRYONIC FLOWER 2 isoform X1 [K11463]
122586732: WD-40 repeat-containing protein MSI4-like [K10752]
122593514: WD-40 repeat-containing protein MSI1 [K10752]
122594634: WD-40 repeat-containing protein MSI1-like [K10752]
122599223: WD-40 repeat-containing protein MSI1-like isoform X1 [K10752]
122599285: WD-40 repeat-containing protein MSI4-like [K10752]
122607620: WD-40 repeat-containing protein MSI4-like [K10752]
122611152: WD-40 repeat-containing protein MSI3-like [K10752]
122592569: probable UDP-N-acetylglucosamine--peptide N-acetylglucosaminyltransferase SPINDLY [K09667; EC 2.4.1.255]
122602826: probable UDP-N-acetylglucosamine--peptide N-acetylglucosaminyltransferase SEC [K09667; EC 2.4.1.255]
122592513: putative E3 ubiquitin-protein ligase RING1a [K10695; EC 2.3.2.27]
122592514: putative E3 ubiquitin-protein ligase RING1a [K10695; EC 2.3.2.27]
122586729: ubiquitin-conjugating enzyme E2 28-like [K06689; EC 2.3.2.23]
[EC:2.3.2.23]
122593244: ubiquitin-conjugating enzyme E2-17 kDa-like [K06689; EC 2.3.2.23]
122599281: ubiquitin-conjugating enzyme E2 28-like isoform X1 [K06689; EC 2.3.2.23]
122602056: ubiquitin-conjugating enzyme E2-17 kDa [K06689; EC 2.3.2.23]
122609993: ubiquitin-conjugating enzyme E2 28-like [K06689; EC 2.3.2.23]
122583485: ubiquitin carboxyl-terminal hydrolase 2-like [K11844; EC 3.4.19.12]
122585516: ubiquitin carboxyl-terminal hydrolase 2 [K11844; EC 3.4.19.12]
122584529: SKP1-like protein 1 [K03094]
122585498: SKP1-like protein 1A [K03094]
122585860: SKP1-like protein 13 [K03094]
122589725: SKP1-like protein 20 [K03094]
122590200: SKP1-like protein 1A [K03094]
122593712: uncharacterized protein LOC122593712 [K03094]
122594595: uncharacterized protein LOC122594595 [K03094]
122594865: SKP1-like protein 7 isoform X1 [K03094]
122596353: SKP1-like protein 1B [K03094]
122596506: uncharacterized protein LOC122596506 [K03094]
122596644: SKP1-like protein 12 [K03094]
122596764: SKP1-like protein 12 [K03094]
122596786: SKP1-like protein 12 [K03094]
122597677: uncharacterized protein LOC122597677 [K03094]
122597757: uncharacterized protein LOC122597757 [K03094]
122598024: uncharacterized protein LOC122598024 [K03094]
122598052: SKP1-like protein 5 [K03094]
122598248: suppressor of kinetochore protein 1-like [K03094]
122598319: uncharacterized protein LOC122598319 [K03094]
122598402: SKP1-like protein 11 [K03094]
122598568: uncharacterized protein LOC122598568 [K03094]
122598677: SKP1-like protein 11 [K03094]
122598953: uncharacterized protein LOC122598953 [K03094]
122599227: uncharacterized protein LOC122599227 [K03094]
122600195: SKP1-like protein 1B [K03094]
122600443: uncharacterized protein LOC122600443 [K03094]
122601621: uncharacterized protein LOC122601621 [K03094]
122602108: uncharacterized protein LOC122602108 [K03094]
122602375: SKP1-like protein 1B [K03094]
122605096: SKP1-like protein 1B [K03094]
122605303: uncharacterized protein LOC122605303 [K03094]
122605441: uncharacterized protein LOC122605441 isoform X1 [K03094]
122605562: SKP1-like protein 1A [K03094]
122607345: SKP1-like protein 1 [K03094]
122608028: uncharacterized protein LOC122608028 [K03094]
122608428: SKP1-like protein 3 [K03094]
122608946: SKP1-like protein 1B [K03094]
122608947: SKP1-like protein 4 [K03094]
122610071: SKP1-like protein 1B [K03094]
122610072: SKP1-like protein 1B [K03094]
122580929: ubiquitin C-terminal hydrolase 12-like isoform X1 [K11838; EC 3.4.19.12]
122590146: ubiquitin C-terminal hydrolase 12-like isoform X1 [K11838; EC 3.4.19.12]
122602605: ubiquitin C-terminal hydrolase 13-like isoform X1 [K11838; EC 3.4.19.12]
122602778: ubiquitin C-terminal hydrolase 12-like [K11838; EC 3.4.19.12]
122579757: casein kinase II subunit beta-1-like [K03115]
122580850: putative casein kinase II subunit beta-4 [K03115]
122597952: casein kinase II subunit beta-3-like [K03115]
122602344: casein kinase II subunit beta-1-like [K03115]
122581249: protein TRANSPARENT TESTA GLABRA 1 [K11805]
122603191: WD repeat-containing protein LWD1 [K11805]
122606512: uncharacterized protein LOC122606512 [K14827]
122580320: histone acetyltransferase HAC1-like [K04498; EC 2.3.1.48]
122586945: histone acetyltransferase HAC1-like isoform X1 [K04498; EC 2.3.1.48]
122605815: histone acetyltransferase HAC1-like [K04498; EC 2.3.1.48]
122606613: histone acetyltransferase HAC1-like isoform X1 [K04498; EC 2.3.1.48]
122609786: histone acetyltransferase HAC12-like [K04498; EC 2.3.1.48]
122582404: transcription factor-like protein DPB isoform X1 [K04683]
122584780: transcription factor-like protein DPB [K04683]
122604048: COMPASS-like H3K4 histone methylase component WDR5A [K14963]
122606748: COMPASS-like H3K4 histone methylase component WDR5B [K14963]
122579628: histone deacetylase 6 [K06067; EC 3.5.1.98]
122581263: histone deacetylase 9 isoform X1 [K06067; EC 3.5.1.98]
122588793: histone deacetylase 19 [K06067; EC 3.5.1.98]
